Organism: Arthrobacter oryzae. Proteins placed by automatic annotation (unreviewed entries).

Member: cytochrome-c oxidase (EC 7.1.1.9). Genes: ctaD (D7003_04110, A0A3N0C6N2)
  4 Fe(II)-[cytochrome c] + O2 + 8 H(+)(in) = 4 Fe(III)-[cytochrome c] + 2 H2O + 4 H(+)(out) [RHEA:11436]

Pathway: oxidative phosphorylation (energy metabolism) in Arthrobacter oryzae.
